MapMan bin: Cell wall organisation > hemicellulose > xylan > biosynthesis > glucuronosyltransferase activities > glucuronosyltransferase (GUX)
Species: Helianthus annuus
Database: MapMan bin assignment (PLAZA 5.0)
Identifier: 21.2.2.1.2.1
Parent bin: Cell wall organisation > hemicellulose > xylan > biosynthesis > glucuronosyltransferase activities

Genes assigned to this bin (4):
HanXRQChr04g0109381, HanXRQChr05g0150921, HanXRQChr05g0161151, HanXRQChr13g0409751
